Zeatin biosynthesis in Candidatus Uzinura diaspidicola str. ASNER
Subsystem of Path2Models BMID000000142742, a genome-scale metabolic model of Candidatus Uzinura diaspidicola str. ASNER. It holds 1 reaction and 1 gene.
The model assigns no subsystems; reactions are grouped by the KEGG pathway of their KEGG reaction, so a group may be only a fragment of its pathway. Arrows are two-way because the pipeline did not curate directions.

- Dimethylallyl diphosphate + polynucleotide <=> diphosphate(3-) + tRNA containing 6-isopentenyladenosine in the intracellular. delta2-isopentenyl-diphosphate:tRNA isopentenyltransferase (EC 2.5.1.75, 2.5.1.8), encoded by ASNER_079.